Phosphatidylethanolamine biosynthesis in Neolewinella litorea

Class: Phospholipid metabolism. Proteins placed by automatic annotation (unreviewed entries).

Sub-pathway: phosphatidylethanolamine from CDP-diacylglycerol
Step 2 of 2: phosphatidylserine decarboxylase (EC 4.1.1.65). Genes: psd (E4021_07490, A0A4S4NLG1)
  a 1,2-diacyl-sn-glycero-3-phospho-L-serine + H(+) = a 1,2-diacyl-sn-glycero-3-phosphoethanolamine + CO2 [RHEA:20828]
